Organism: Vreelandella glaciei. Proteins placed by automatic annotation (unreviewed entries).

Sub-pathway: L-tryptophan from chorismate
Step 2 of 5: anthranilate phosphoribosyltransferase (EC 2.4.2.18). Genes: trpD (HZS80_06020, A0A7Z0LRI6)
  N-(5-phospho-beta-D-ribosyl)anthranilate + diphosphate = 5-phospho-alpha-D-ribose 1-diphosphate + anthranilate [RHEA:11768]
Step 3 of 5: phosphoribosylanthranilate isomerase (EC 5.3.1.24). Genes: trpF (HZS80_20230, A0A7Z0LWK8)
  N-(5-phospho-beta-D-ribosyl)anthranilate = 1-(2-carboxyphenylamino)-1-deoxy-D-ribulose 5-phosphate [RHEA:21540]
Step 4 of 5: indole-3-glycerol-phosphate synthase (EC 4.1.1.48). Genes: trpC (HZS80_06015, A0A7Z0LRI5)
  1-(2-carboxyphenylamino)-1-deoxy-D-ribulose 5-phosphate + H(+) = (1S,2R)-1-C-(indol-3-yl)glycerol 3-phosphate + CO2 + H2O [RHEA:23476]
Step 5 of 5: tryptophan synthase (EC 4.2.1.20). Genes: trpB (HZS80_20235, A0A7Z0LWP8), trpA (HZS80_20240, A0A7Z0LWR1), trpA (HZS80_11455, A0A7Z0RYK1), trpB (HZS80_11460, A0A7Z0RYZ8)
  (1S,2R)-1-C-(indol-3-yl)glycerol 3-phosphate + L-serine = D-glyceraldehyde 3-phosphate + L-tryptophan + H2O [RHEA:10532]

Pathway: L-tryptophan biosynthesis (amino-acid biosynthesis) in Vreelandella glaciei.
